Organism: Proteiniphilum saccharofermentans M36, genome GCF_900095135.1 (Bacteroidota); 7 of 16 orthologous groups of one pathway present.

- RpoA, DNA-directed RNA polymerase, alpha subunit/40 kD subunit (COG0202): PSM36_RS04170 (WP_076929112.1, 333 aa)
- RpoB, DNA-directed RNA polymerase, beta subunit/140 kD subunit (COG0085): PSM36_RS14405 (WP_076931515.1, 1270 aa)
- RpoC, DNA-directed RNA polymerase, beta' subunit/160 kD subunit (COG0086): PSM36_RS14410 (WP_076931516.1, 1426 aa)
- RpoD, DNA-directed RNA polymerase, sigma subunit (sigma70/sigma32) (COG0568): PSM36_RS02985 (WP_076928725.1, 286 aa)
- RpoE, DNA-directed RNA polymerase specialized sigma subunit, sigma24 family (COG1595): PSM36_RS00510 (WP_083710861.1, 188 aa), PSM36_RS00560 (WP_076928334.1, 187 aa), PSM36_RS00610 (WP_076928341.1, 192 aa), PSM36_RS00665 (WP_076928349.1, 191 aa), PSM36_RS00825 (WP_019540001.1, 187 aa), PSM36_RS01025 (WP_076928408.1, 194 aa), PSM36_RS01110 (WP_076928422.1, 168 aa), PSM36_RS01715 (WP_076928514.1, 199 aa), PSM36_RS02115 (WP_317042227.1, 163 aa), PSM36_RS02340 (WP_076928611.1, 193 aa), PSM36_RS03155 (WP_076928761.1, 178 aa), PSM36_RS03540 (WP_076928914.1, 167 aa), PSM36_RS04000 (WP_076929063.1, 171 aa), PSM36_RS04905 (WP_019537761.1, 172 aa), PSM36_RS05225 (WP_083710935.1, 197 aa), PSM36_RS05350 (WP_026327198.1, 178 aa), PSM36_RS05425 (WP_019538957.1, 183 aa), PSM36_RS05445 (WP_076932069.1, 174 aa), PSM36_RS05990 (WP_076929723.1, 183 aa), PSM36_RS06030 (WP_076929734.1, 207 aa), PSM36_RS07255 (WP_026327483.1, 171 aa), PSM36_RS07695 (WP_076930412.1, 197 aa), PSM36_RS07825 (WP_076930443.1, 206 aa), PSM36_RS07945 (WP_076930465.1, 190 aa), PSM36_RS09290 (WP_076930678.1, 181 aa), PSM36_RS09865 (WP_076930758.1, 189 aa), PSM36_RS10590 (WP_232001416.1, 154 aa), PSM36_RS10790 (WP_232001419.1, 152 aa), PSM36_RS12090 (WP_076931112.1, 173 aa), PSM36_RS12185 (WP_076931128.1, 186 aa), PSM36_RS12300 (WP_076932237.1, 196 aa), PSM36_RS13125 (WP_076932259.1, 176 aa), PSM36_RS13830 (WP_076931426.1, 188 aa), PSM36_RS14150 (WP_232001465.1, 109 aa), PSM36_RS14220 (WP_083711076.1, 185 aa), PSM36_RS14680 (WP_026327589.1, 190 aa), PSM36_RS15410 (WP_076931664.1, 178 aa), PSM36_RS15705 (WP_076931715.1, 197 aa), PSM36_RS17080 (WP_076931926.1, 200 aa)
- RpoN, DNA-directed RNA polymerase specialized sigma subunit, sigma54 homolog (COG1508): PSM36_RS09810 (WP_076930748.1, 483 aa)
- RpoZ, DNA-directed RNA polymerase, subunit K/omega (COG1758): PSM36_RS06580 (WP_076929999.1, 111 aa)
Not found in this genome: RpoE (COG3343), RpoEps (COG5503), RpoF (COG1460), FliA (COG1191), RPB5 (COG2012), RPB7 (COG1095), RPB9 (COG1594), RPB11 (COG1761), RPC10 (COG1996)

Pathway or system: RNA polymerase.
